Organism: Eucalyptus grandis
Source: MapMan bin assignment (PLAZA 5.0)

Genes assigned to this bin (4):
- Eucgr.G00095
- Eucgr.H00134
- LOC104414435 (60S ribosomal protein L23)
- LOC104415942 (60S ribosomal protein L23)

MapMan bin: Protein biosynthesis > ribosome biogenesis > large ribosomal subunit (LSU) > LSU proteome > component RPL23
Identifier: 17.1.2.1.23
Parent bin: Protein biosynthesis > ribosome biogenesis > large ribosomal subunit (LSU) > LSU proteome
